# Phytohormone action > auxin > perception and signal transduction > signal mediator (ARF7/ARF19)

Organism: Populus trichocarpa
Source: MapMan bin assignment (PLAZA 5.0)

Genes assigned to this bin (4):
LOC18099958 LOC18100300 LOC18107849 LOC7467924

Identifier: 11.2.2.4
Parent bin: Phytohormone action > auxin > perception and signal transduction
